Lipid metabolism > lipid droplet-associated activities
Physcomitrium patens, MapMan bin assignment (PLAZA 5.0)

Identifier: 5.9
Parent bin: Lipid metabolism
Child terms with annotated genes: Lipid metabolism > lipid droplet-associated activities > lipid droplet biogenesis factor (SEIPIN) (3); Lipid metabolism > lipid droplet-associated activities > lipid droplet structural protein (OLEOSIN/OLO) (3); Lipid metabolism > lipid droplet-associated activities > peroxygenase (CALEOSIN/CLO/PXG) (3); Lipid metabolism > lipid droplet-associated activities > dehydrogenase (STEROLEOSIN/SLO/HSD) (2); Lipid metabolism > lipid droplet-associated activities > associated factor (LDAP) (1); Lipid metabolism > lipid droplet-associated activities > associated factor (LDIP) (2); Lipid metabolism > lipid droplet-associated activities > associated factor (OBAP) (4)

Lipid metabolism > lipid droplet-associated activities > lipid droplet biogenesis factor (SEIPIN) (3):
- LOC112280665 (seipin-3)
- LOC112286054 (uncharacterized LOC112286054)
- Pp3c1_27960

Lipid metabolism > lipid droplet-associated activities > lipid droplet structural protein (OLEOSIN/OLO) (3):
- LOC112280183 (oleosin G)
- LOC112294331 (oleosin G)
- Pp3c6_6400

Lipid metabolism > lipid droplet-associated activities > peroxygenase (CALEOSIN/CLO/PXG) (3):
LOC112275818, LOC112289429, LOC112283344

Lipid metabolism > lipid droplet-associated activities > dehydrogenase (STEROLEOSIN/SLO/HSD) (2):
LOC112272963 LOC112282711

Lipid metabolism > lipid droplet-associated activities > associated factor (LDAP) (1):
- LOC112295985 (stress-related protein)

Lipid metabolism > lipid droplet-associated activities > associated factor (LDIP) (2):
- LOC112277616 (uncharacterized LOC112277616)
- LOC112283086 (uncharacterized LOC112283086)

Lipid metabolism > lipid droplet-associated activities > associated factor (OBAP) (4):
LOC112277245, LOC112283315, LOC112286429, Pp3c14_14360
